Organism: Saccharum spontaneum
Source: MapMan bin assignment (PLAZA 5.0)

Genes assigned to this bin (25):
Sspon.03G0003900-1A Sspon.05G0001890-2B Sspon.05G0001890-3D Sspon.03G0009420-1A Sspon.03G0039890-2D Sspon.03G0009420-2D Sspon.05G0002350-3C Sspon.03G0002400-4D Sspon.03G0039890-1C Sspon.05G0029830-2D Sspon.03G0002400-3C Sspon.05G0029830-1B Sspon.03G0003900-1P Sspon.06G0008420-1A Sspon.03G0002400-2B Sspon.05G0001890-1A Sspon.01G0058310-1D Sspon.05G0002350-2B Sspon.01G0008800-1A Sspon.05G0002350-4D Sspon.03G0002400-1A Sspon.05G0002350-1A Sspon.03G0003900-2C Sspon.06G0008420-2B Sspon.06G0008420-3D

MapMan bin: RNA biosynthesis > transcriptional regulation > Homeobox  transcription factor superfamily > transcription factor (WOX)
Identifier: 15.5.3.6
Parent bin: RNA biosynthesis > transcriptional regulation > Homeobox  transcription factor superfamily
